One subsystem of AGORA2 Anaerostipes hadrus ERR1022326, a genome-scale metabolic model of Anaerostipes hadrus ERR1022326, version 2.01: 18 reactions and 38 genes.

1. aldehyde dehydrogenase (aminoacetaldehyde, nad[c]), EC 1.2.1.3
   Aminoacetaldehyde + Water + Nicotinamide adenine dinucleotide <-> Glycine + 2 proton + Nicotinamide adenine dinucleotide - reduced  (cytosol)
   Genes: ERR1022326.contigs.RAST.CDS.1165

2. alcohol dehydrogenase (glycerol), EC 1.1.1.1
   D-Glyceraldehyde + proton + Nicotinamide adenine dinucleotide - reduced <-> Glycerol + Nicotinamide adenine dinucleotide  (cytosol)
   Genes: ERR1022326.contigs.RAST.CDS.3244 or ERR1022326.contigs.RAST.CDS.2865 or ERR1022326.contigs.RAST.CDS.2199

3. alcohol dehydrogenase (butanol), EC 1.1.1.-
   butanol + Nicotinamide adenine dinucleotide <-> Butanal + proton + Nicotinamide adenine dinucleotide - reduced  (cytosol)
   Genes: (ERR1022326.contigs.RAST.CDS.855 or ERR1022326.contigs.RAST.CDS.709 or ERR1022326.contigs.RAST.CDS.3243) and unknown gene

4. Dihydroxyacetone phosphotransferase, EC 2.7.1.121
   glycerone + Phosphoenolpyruvate -> Dihydroxyacetone phosphate + Pyruvate  (cytosol)
   Genes: ERR1022326.contigs.RAST.CDS.708 or ERR1022326.contigs.RAST.CDS.707

5. Methylglyoxal Synthase, EC 4.2.3.3
   Dihydroxyacetone phosphate -> methylglyoxal + hydrogenphosphate  (cytosol)
   Genes: ERR1022326.contigs.RAST.CDS.1605

6. Lactoylglutathione Lyase, EC 4.4.1.5
   Reduced glutathione + methylglyoxal -> (R)-S-lactoylglutathionate(1-)  (cytosol)
   Genes: ERR1022326.contigs.RAST.CDS.2340

7. Hydroxyacylglutathione Hydrolase, EC 3.1.2.6
   Water + (R)-S-lactoylglutathionate(1-) -> Reduced glutathione + proton + D-lactate  (cytosol)
   Genes: ERR1022326.contigs.RAST.CDS.1146

8. D-Lactate Dehydrogenase, EC 1.1.1.28
   D-lactate + Nicotinamide adenine dinucleotide <-> proton + Nicotinamide adenine dinucleotide - reduced + Pyruvate  (cytosol)

9. pyruvate formate lyase, EC 2.3.1.54
   Coenzyme A + Pyruvate -> Acetyl-CoA + Formate  (cytosol)
   Genes: (ERR1022326.contigs.RAST.CDS.3277 or ERR1022326.contigs.RAST.CDS.270 or ERR1022326.contigs.RAST.CDS.3158 or ERR1022326.contigs.RAST.CDS.1988 or ERR1022326.contigs.RAST.CDS.2453 or ERR1022326.contigs.RAST.CDS.2752) or (ERR1022326.contigs.RAST.CDS.2454 or ERR1022326.contigs.RAST.CDS.269 or ERR1022326.contigs.RAST.CDS.2753 or ERR1022326.contigs.RAST.CDS.1989 or ERR1022326.contigs.RAST.CDS.3157 or ERR1022326.contigs.RAST.CDS.3276)

10. Acetyl-CoA:carbon-dioxide ligase (ADP-forming), EC 6.4.1.2
   Acetyl-CoA + Carboxybiotin-carboxyl-carrier protein -> Holocarboxylase (biotin covalent bound to Lys residue of apoC) + Malonyl-CoA  (cytosol)
   Genes: (ERR1022326.contigs.RAST.CDS.1172 or ERR1022326.contigs.RAST.CDS.2101) and (ERR1022326.contigs.RAST.CDS.2102 or ERR1022326.contigs.RAST.CDS.1172)

11. Pyruvate-flavodoxin oxidoreductase (EC 1.2.7.-), EC 1.2.7.1
   Acetyl-CoA + Carbon dioxide + Reduced ferredoxin <-> Coenzyme A + Oxidized ferredoxin + proton + Pyruvate  (cytosol)
   Genes: ERR1022326.contigs.RAST.CDS.1933 or ERR1022326.contigs.RAST.CDS.1936 or ERR1022326.contigs.RAST.CDS.1935 or ERR1022326.contigs.RAST.CDS.1934 or ERR1022326.contigs.RAST.CDS.2145

12. phosphotransacetylase, EC 2.3.1.8
   Acetyl-CoA + hydrogenphosphate <-> Acetyl phosphate + Coenzyme A  (cytosol)
   Genes: ERR1022326.contigs.RAST.CDS.1574

13. acetate kinase, EC 2.7.2.1
   Acetate + ATP <-> Acetyl phosphate + ADP  (cytosol)
   Genes: ERR1022326.contigs.RAST.CDS.1575

14. acylphosphatase (2), EC 3.6.1.7
   Acetyl phosphate + Water -> Acetate + proton + hydrogenphosphate  (cytosol)
   Genes: ERR1022326.contigs.RAST.CDS.1567

15. L-Lactate dehydrogenase, irreversible
   2 Ferricytochrome c + L-lactate -> 2 Ferrocytochrome C + 2 proton + Pyruvate  (cytosol)
   Genes: ERR1022326.contigs.RAST.CDS.2345 or ERR1022326.contigs.RAST.CDS.3218

16. L-Lactate dehydrogenase (ubiquinone), EC 1.1.2.3
   L-lactate + Ubiquinone-8 -> Pyruvate + Ubiquinol-8  (cytosol)
   Genes: ERR1022326.contigs.RAST.CDS.2345 or ERR1022326.contigs.RAST.CDS.3218

17. L-Lactate dehydrogenase (menaquinone), EC 1.1.2.3
   L-lactate + Menaquinone 8 -> Menaquinol 8 + Pyruvate  (cytosol)
   Genes: ERR1022326.contigs.RAST.CDS.2345 or ERR1022326.contigs.RAST.CDS.3218

18. Malic Enzyme (NADP), EC 1.1.1.40
   L-malate + Nicotinamide adenine dinucleotide phosphate -> Carbon dioxide + Nicotinamide adenine dinucleotide phosphate - reduced + Pyruvate  (cytosol)
   Genes: ERR1022326.contigs.RAST.CDS.2685

Subsystem: Pyruvate metabolism